Bordetella holmesii H248

Carbohydrate-active enzymes of this genome, by CAZy family (locus or protein name [GenBank protein]).
Taxonomy ID: 35814
Lineage: cellular organisms; Bacteria; Pseudomonadati; Pseudomonadota; Betaproteobacteria; Burkholderiales; Alcaligenaceae; Bordetella
Glycoside Hydrolases (GH) in 12 proteins; GlycosylTransferases (GT) in 33 proteins; Carbohydrate Esterases (CE) in 1 proteins; Carbohydrate-Binding Modules (CBM) in 3 proteins

GH3
  FYA57_07325 (NagZ) [QGE46235.1]
GH23
  FYA57_17700 [QGE48297.1]
  FYA57_07615 [QGE46279.1]
GH23+CBM50+CBM50
  FYA57_03175 [QGE45592.1]
GH31
  FYA57_15060 [QGE47419.1]
GH102
  FYA57_01630 [QGE45328.1]
GH103
  FYA57_04940 [QGE45856.1]
  FYA57_05120 (MltB) [QGE45888.1]
GH105
  FYA57_01310 [QGE45276.1]
GHnc
  FYA57_15710 [QGE47514.1]
  FYA57_09560 (MltG) [QGE46570.1]
  FYA57_02020 [QGE45396.1]
GT2
  FYA57_05445 [QGE45941.1]
  FYA57_13620 [QGE47195.1]
  FYA57_10370 (fragment) [QGE48153.1]
  FYA57_03265 [QGE45604.1]
GT4
  FYA57_10345 [QGE46698.1]
  FYA57_05460 [QGE45944.1]
  FYA57_14235 [QGE47297.1]
  FYA57_18120 [QGE47919.1]
  FYA57_01130 [QGE45251.1]
  FYA57_00475 (fragment) [QGE45141.1]
  FYA57_14230 [QGE47296.1]
  FYA57_12780 [QGE47068.1]
  FYA57_05435 [QGE45939.1]
  FYA57_17775 [QGE47857.1]
  FYA57_05450 [QGE45942.1]
  FYA57_14250 [QGE47299.1]
GT9
  FYA57_05475 [QGE45947.1]
  FYA57_17955 (WaaC) [QGE47890.1]
GT19
  FYA57_09690 (LpxB) [QGE46591.1]
GT28
  FYA57_03605 (MurG) [QGE45652.1]
GT30
  FYA57_17950 [QGE47889.1]
GT51
  FYA57_06510 [QGE46103.1]
  FYA57_02705 (MtgA) [QGE45516.1]
  FYA57_00400 [QGE45128.1]
  FYA57_06195 (PbpC) [QGE46052.1]
GT104
  FYA57_15730 (EarP) [QGE47518.1]
GT107+GT107
  FYA57_15005 (fragment) [QGE48251.1]
GT119
  FYA57_01955 (RodA) [QGE45385.1]
  FYA57_03600 (FtsW) [QGE45651.1]
GT121
  FYA57_17980 [QGE47895.1]
  FYA57_13030 [QGE47109.1]
  FYA57_11555 (fragment) [QGE46893.1]
GTnc
  FYA57_11570 [QGE46894.1]
CE11
  FYA57_03635 [QGE45658.1]
CBM50
  FYA57_10710 [QGE48160.1]
  FYA57_06820 [QGE46148.1]